# Borcs6
Organism: Mus musculus (translated from human by orthology)
Identifier: Q9D6W8
Protein name: BLOC-1-related complex subunit 6

Regulation collected from pathway and interaction resources:
- Foxp3 (Forkhead box protein P3) regulates transcription of Borcs6 [HTRIdb; PMID 20554955]
- Binding partners, no direction known: Cchcr1 [HINT, HuRI; PMID 33961781]; Dctn2 [HINT, HuRI, IntAct; PMID 33961781, 32296183]; Disc1 [HINT, IntAct; PMID 33961781, 32296183]; Fbxo44 [HuRI, IntAct; PMID 25416956]; Insyn1 [HINT, HuRI, IntAct; PMID 33961781, 32296183]; Lamtor2 [HINT, HuRI, IntAct; PMID 33961781, 32296183]; Ndel1 [HINT, HuRI, IntAct; PMID 33961781, 32296183]; Pknox1 [HuRI, IntAct; PMID 32296183]